Protein lipoylation via exogenous pathway in Pterulicium gracile

Class: Protein modification. Proteins placed by automatic annotation (unreviewed entries).

Sub-pathway: protein N(6)-(lipoyl)lysine from lipoate
Step 1 of 2: lipoate--protein ligase (EC 6.3.1.20). Genes: BDV98DRAFT_236409 (A0A5C3QUX3)
  L-lysyl-[lipoyl-carrier protein] + (R)-lipoate + ATP = N(6)-[(R)-lipoyl]-L-lysyl-[lipoyl-carrier protein] + AMP + diphosphate + H(+) [RHEA:49288]
